Acylcarnitine 12-(3,4-dimethyl-5-pentylfuran-2-yl)dodecanoylcarnitine (SMP0123502, PW124958)

Organism: Homo sapiens
Category: Metabolic

Summary
12-(3,4-dimethyl-5-pentylfuran-2-yl)dodecanoylcarnitine is an acylcarnitine. The general role of acylcarnitines is to transport acyl-groups, organic acids and fatty acids, from the cytoplasm into the mitochondria so that they can be broken down to produce energy. As part of this process, 12-(3,4-dimethyl-5-pentylfuran-2-yl)dodecanoic acid is first transported into the cell via the long-chain fatty acid transport protein 1 (FATP1). Once inside the cell it undergoes a reaction to form an acyl-CoA derivative called 12-(3,4-dimethyl-5-pentylfuran-2-yl)dodecanoyl-CoA. This reaction is facilitated by the long-chain fatty-acid CoA ligase 1 protein, which adds a CoA moiety to appropriate acyl groups. Many acyl-CoA groups will then further react with other zwitterionic compounds such as carnitine (to form acylcarnitines) and amino acids (to form acyl amides). The carnitine needed to form acylcarnitines inside the cell is transported into the cell by the organic cation/carnitine transporter 2. In forming an acylcarnitine derivative, 12-(3,4-dimethyl-5-pentylfuran-2-yl)dodecanoyl-CoA reacts with L-carnitine to form 12-(3,4-dimethyl-5-pentylfuran-2-yl)dodecanoylcarnitine. This reaction is catalyzed by carnitine O-palmitoyltransferase. This enzyme resides in the mitochondrial outer membrane. While this reaction takes place, the 12-(3,4-dimethyl-5-pentylfuran-2-yl)dodecanoylcarnitine is moved into the mitochondrial intermembrane space. Following the reaction, the newly synthesized acylcarnitine is transported into the mitochondrial matrix by a mitochondrial carnitine/acylcarnitine carrier protein found in the mitochondrial inner membrane. Once in the matrix, 12-(3,4-dimethyl-5-pentylfuran-2-yl)dodecanoylcarnitine can react with the carnitine O-palmitoyltransferase 2 enzyme found in the mitochondrial inner membrane to once again form 12-(3,4-dimethyl-5-pentylfuran-2-yl)dodecanoyl-CoA and L-carnitine. 12-(3,4-dimethyl-5-pentylfuran-2-yl)dodecanoyl-CoA then enters into the mitochondrial beta-oxidation pathway to form aceytl-CoA. Acetyl-CoA can go on to enter the TCA cycle, or it can react with L-carnitine to form L-acetylcarnitine in a reaction catalyzed by Carnitine O-acetyltransferase. This reaction can occur in both directions, and L-acetylcarnitine and CoA can react to form acetyl-CoA and L-carnitine in certain circumstances. Finally, acetyl-CoA in the cytosol can be catalyzed by acetyl-CoA carboxylase 1 to form malonyl-CoA, which inhibits the action of carnitine O-palmitoyltransferase 1, thereby preventing 12-(3,4-dimethyl-5-pentylfuran-2-yl)dodecanoylcarnitine from forming and thereby preventing it from being transported into the mitochondria.

Reactions among these elements
1. Malonyl-CoA => Acetyl-CoA + Carbon dioxide; enzyme: Malonyl-CoA decarboxylase, mitochondrial (MLYCD)
2. Acetyl-CoA + L-Carnitine <=> L-Acetylcarnitine + Coenzyme A; enzyme: Carnitine O-acetyltransferase (CRAT)
3. L-Acetylcarnitine + L-Carnitine => Acetyl-CoA + Coenzyme A; enzyme: Carnitine O-acetyltransferase (CRAT)
4. Acetyl-CoA => Malonyl-CoA; enzyme: Acetyl-CoA carboxylase 1 (ACACA)

Proteins
Carnitine O-palmitoyltransferase 1, liver isoform (CPT1A, P50416); Long-chain fatty acid transport protein 1 (SLC27A1, Q6PCB7); Mitochondrial carnitine/acylcarnitine carrier protein (SLC25A20, O43772); Long-chain-fatty-acid--CoA ligase 1 (ACSL1, P33121); Acetyl-CoA carboxylase 1 (ACACA, Q13085); Malonyl-CoA decarboxylase, mitochondrial (MLYCD, O95822); Carnitine O-palmitoyltransferase 2, mitochondrial (CPT2, P23786); Carnitine O-acetyltransferase (CRAT, P43155); Transporter

Genes in the diagram
SLC22A5

Compounds and other labels in the diagram
12-(3,4-dimethyl-5-pentylfuran-2-yl)dodecanoic acid; Acetyl-CoA; Adenosine monophosphate; Adenosine triphosphate; Biotin; Carbon dioxide; Coenzyme A; Fatty Acids; L-Acetylcarnitine; L-Carnitine; Magnesium; Malonyl-CoA; Manganese; Pyrophosphate

References
PMID 1607358, PMID 8584017, PMID 14702039, PMID 12189492, PMID 7892212